MapMan bin: Protein biosynthesis > translation initiation > Pre-Initiation Complex (PIC) module > eIF3 mRNA-to-PIC binding complex > component eIF3d
Species: Zostera marina
Database: MapMan bin assignment (PLAZA 5.0)
Identifier: 17.4.1.3.4
Parent bin: Protein biosynthesis > translation initiation > Pre-Initiation Complex (PIC) module > eIF3 mRNA-to-PIC binding complex

Genes assigned to this bin (1):
- Zosma03g33970
